5-methoxycarbonylmethyl-2-thiouridine-tRNA biosynthesis in Papilio machaon

Class: tRNA modification. Proteins placed by automatic annotation (unreviewed entries).

Member: tRNA carboxymethyluridine synthase (EC 2.3.1.311). Genes: RR48_13610 (A0A194RAL2)
  uridine(34) in tRNA + acetyl-CoA + S-adenosyl-L-methionine + H2O = 5-(carboxymethyl)uridine(34) in tRNA + 5'-deoxyadenosine + L-methionine + CoA + 2 H(+) [RHEA:61020]
Other members. Genes: RR48_01632 (A0A0N1IHF7), RR48_03368 (A0A0N1PGV3), RR48_12810 (A0A194QR34), RR48_12923 (A0A194QS90), RR48_10020 (A0A194RET6), RR48_10337 (A0A194RFZ8), RR48_13708 (A0A194RGZ0), RR48_11018 (A0A194RTE8)
